L-threonine biosynthesis in Leptospira weilii str. UI 13098

Class: Amino-acid biosynthesis. Proteins placed by automatic annotation (unreviewed entries).

Sub-pathway: L-threonine from L-aspartate
Step 1 of 5: aspartate kinase (EC 2.7.2.4). Genes: LEP1GSC108_4573 (M6QIB8)
  L-aspartate + ATP = 4-phospho-L-aspartate + ADP [RHEA:23776]
Step 2 of 5: aspartate-semialdehyde dehydrogenase (EC 1.2.1.11). Genes: asd (LEP1GSC108_4020, M6QGG9)
  L-aspartate 4-semialdehyde + phosphate + NADP(+) = 4-phospho-L-aspartate + NADPH + H(+) [RHEA:24284]
Step 3 of 5: homoserine dehydrogenase (EC 1.1.1.3). Genes: LEP1GSC108_1395 (M6PZU3)
  L-homoserine + NADP(+) = L-aspartate 4-semialdehyde + NADPH + H(+) [RHEA:15761]
Step 4 of 5: homoserine kinase (EC 2.7.1.39). Genes: thrB (LEP1GSC108_2668, M6Q3D6)
  L-homoserine + ATP = O-phospho-L-homoserine + ADP + H(+) [RHEA:13985]
